DNA replication in Psychrobacter pasteurii

Class: Genetic information processing. Proteins placed by automatic annotation (unreviewed entries).

Member: ribonucleoside-diphosphate reductase (EC 1.17.4.1). Genes: nrdA (A1019T_01535, A0A1R4EGL4)
  a 2'-deoxyribonucleoside 5'-diphosphate + [thioredoxin]-disulfide + H2O = a ribonucleoside 5'-diphosphate + [thioredoxin]-dithiol [RHEA:23252]
Other members. Genes: nrdB (A1019T_01536, A0A1R4EGE9)
